Cell-Cell communication

Organism: Danio rerio
Source: Reactome R-DRE-1500931

Inferred computationally, by protein orthology, from the curated human pathway; names of forms and residue numbers follow that pathway's proteins.

Sub-pathways:
- Nephrin family interactions
- Cell junction organization

PMID: 18837673, 16691243, 17766183, 20554646, 12598678, 1616050

Participating genes (sub-pathways included) (167): 6881, 7999, 9093, A0A0G2L110, A0A0G2L2D6, A0A0N4SUD2, A0A0R4IE41, A0A8M3AQW8, A0A8M9QPY5, A3QJU6, A8E7N8, E7F5B9, E7F6D0, E7FE07, F1QIJ6, F1QKS4, F1QQ43, LOC100002706, R4GE15, adam19b, adrm1, arhgap32a, banp, birc2, cadm1b, cdh1, cdh10a, cdh11, cdh12a, cdh15, cdh17, cdh2, cdh4, cdh5, cdh6, cntfr, csnk2a2b, csnk2b, ctbp1, ctbp2a, ctnna1, ctnnb1, dad1, ddost, dnm2b, eed, ezh2, f11r.1, fblim1, fermt2, flncb, fynb, h2af1al, h2ax, h2ax1, h2az2a, h2az2b, hace1, hist1h2a10, hist1h2a3, hist1h2a4, hist1h2a6, hist2h2l, hist2h3ca1, hoxc8a, il11ra, il6, il6st, ilf3a, ilf3b, ilk, iqgap1, itgb1a, jak1, jak2b, jupa, kirrel1b, kirrel2, kirrel3a, kmt5aa, mdm2, mogs, nck1b, nck2a, nck2b, nectin1b, nectin3b, nectin4b, ost4, ostc, pard3ab, pard6a, pard6b, pard6gb, parvaa, pcsk7, pomt1, pomt2, prkci, psma1, psma2a, psma2b, psma3, psma4, psma5, psma6a, psmb1, psmb13a, psmb2, psmb3, psmb5, psmb6, psmc1a, psmc2, psmc3, psmc4, psmc5, psmc6, psmd1, psmd11b, psmd12, psmd13, psmd14, psmd3, psmd6, psmd7, psmd8, pxna, rac1a, rbbp4, rbbp7, rnasel2, rnasel3, rnf19a, rnf19b, rpn1, rpn2, rps27a, sec11a, si:ch1073-153i20.5, si:ch1073-159d7.11, si:ch1073-159d7.2, si:ch211-113a14.25, si:dkey-23a13.22, si:dkey-261m9.19, si:dkey-261m9.6, smarca4a, sp1, spcs1, spcs2, spcs3, stt3a, suz12b, tesk1a, tmem258, twist1b, uba52, ubc, vaspb, vcla, wasla, xiap, zeb1b, zeb2b, zgc:173585, zgc:173587, zgc:194989